Path2Models BMID000000140726: Arachidonic acid metabolism
Organism: Thalassiosira pseudonana CCMP1335
6 reactions and 8 genes.
The model assigns no subsystems; reactions are grouped by the KEGG pathway of their KEGG reaction, so a group may be only a fragment of its pathway. Arrows are two-way because the pipeline did not curate directions.

- 15(S)-HPETE(1-) + 2 glutathione ⇌ glutathione disulfide(2-) + H2O + 15(S)-HETE(1-) in the intracellular. Glutathione: 15-HPETE oxidoreductase (EC 1.11.1.9), encoded by THAPSDRAFT_263906 or THAPS_35314.
- 2 glutathione + 5(S)-HPTE ⇌ glutathione disulfide(2-) + H2O + 5-hydroxy-6E,8Z,11Z,14Z-icosatetraenoate in the intracellular. Glutathione: 5-HPETE oxidoreductase (EC 1.11.1.9), encoded by THAPSDRAFT_263906 or THAPS_35314.
- arachidonate + 1-acylglycerophosphocholine ⇌ a 1,2-diacyl-sn-glycero-3-phosphocholine + H2O in the intracellular. Phosphatidylcholine 2-acylhydrolase (EC 3.1.1.4), encoded by THAPSDRAFT_41637.
- H2O + leukotriene A4(1-) ⇌ leukotriene B4(1-) in the intracellular. (7E,9E,11Z,14Z)-(5S,6S)-5,6-Epoxyicosa-7,9,11,14-tetraenoate hydrolase (EC 3.3.2.6), encoded by LTA4 [THAPSDRAFT_269777].
- H(+) + an L-amino acid + leukotriene C4 ⇌ 5-L-glutamyl amino acid + leukotriene D4 in the intracellular. (5-Glutamyl)-peptide:amino-acid 5-glutamyltransferase (EC 2.3.2.2), encoded by THAPSDRAFT_262573 or THAPSDRAFT_263836 or THAPSDRAFT_264759.
- prostaglandin H2(1-) ⇌ prostaglandin E2 in the intracellular. (5Z,13E)-(15S)-9alpha,11alpha-epidioxy-15-hydroxyprosta-5,13- dienoate E-isomerase (EC 5.3.99.3), encoded by THAPS_6816.